5-methoxycarbonylmethyl-2-thiouridine-tRNA biosynthesis in Salmo salar

Class: tRNA modification. Proteins placed by automatic annotation (unreviewed entries).

Member: molybdopterin synthase sulfurtransferase (EC 2.8.1.11); molybdopterin-synthase adenylyltransferase (EC 2.7.7.80). Genes: mocs3 (A0A1S3MYT5)
  [molybdopterin-synthase sulfur-carrier protein]-C-terminal Gly-Gly-AMP + S-sulfanyl-L-cysteinyl-[cysteine desulfurase] + AH2 = [molybdopterin-synthase sulfur-carrier protein]-C-terminal-Gly-aminoethanethioate + L-cysteinyl-[cysteine desulfurase] + A + AMP + 2 H(+) [RHEA:48612]
  [molybdopterin-synthase sulfur-carrier protein]-C-terminal Gly-Gly + ATP + H(+) = [molybdopterin-synthase sulfur-carrier protein]-C-terminal Gly-Gly-AMP + diphosphate [RHEA:43616]
Member: tRNA carboxymethyluridine synthase (EC 2.3.1.311). Genes: elp3 (A0A1S3SBE4)
  uridine(34) in tRNA + acetyl-CoA + S-adenosyl-L-methionine + H2O = 5-(carboxymethyl)uridine(34) in tRNA + 5'-deoxyadenosine + L-methionine + CoA + 2 H(+) [RHEA:61020]
Other members. Genes: DERP6 (B5X4Q9), elp5 (A0A1S2X1F8), urm1 (A0A1S3KR45), ctu1 (A0A1S3NK97), elp6 (A0A1S3NS43), ctu2 (A0A1S3PTK2), elp2 (A0A1S3Q253), elp1 (A0A1S3RRI6), LOC106611638 (A0A1S3ST52)
